CDP-diacylglycerol biosynthesis in Streptomyces hainanensis

Class: Phospholipid metabolism. Proteins placed by automatic annotation (unreviewed entries).

Sub-pathway: CDP-diacylglycerol from sn-glycerol 3-phosphate
Step 3 of 3: phosphatidate cytidylyltransferase (EC 2.7.7.41). Genes: E1283_11865 (A0A4R4TKM7)
  a 1,2-diacyl-sn-glycero-3-phosphate + CTP + H(+) = a CDP-1,2-diacyl-sn-glycerol + diphosphate [RHEA:16229]
